ecModel (Yeast-Species-GEMs, ec_Dekkera_bruxellensis_GEM): Tryptophan metabolism
Organism: Brettanomyces bruxellensis
29 reactions and 15 genes.

reaction | equation | compartment | EC | gene rule | PMID
aldehyde dehydrogenase (acetylaldehyde, NAD) | acetaldehyde + H2O + NAD → acetate + 2 H+ + NADH | mitochondrion | 1.2.1.5 | Dekkera_bruxellensis@Seq_1901 or A0A3F2Y088_DEKBR or Dekkera_bruxellensis@Seq_5334 | -
aldehyde dehydrogenase (acetylaldehyde, NADP) | acetaldehyde + H2O + NADP(+) → acetate + 2 H+ + NADPH | mitochondrion | 1.2.1.5 | Dekkera_bruxellensis@Seq_1901 or A0A3F2Y088_DEKBR or Dekkera_bruxellensis@Seq_5334 | -
aldehyde dehydrogenase (indole-3-acetaldehyde, NAD) | H2O + indol-3-ylacetaldehyde + NAD → 2 H+ + indole-3-acetate + NADH | mitochondrion | 1.2.1.5 | Dekkera_bruxellensis@Seq_1901 or A0A3F2Y088_DEKBR or Dekkera_bruxellensis@Seq_5334 | -
aldehyde dehydrogenase (indole-3-acetaldehyde, NADP) | H2O + indol-3-ylacetaldehyde + NADP(+) → 2 H+ + indole-3-acetate + NADPH | mitochondrion | 1.2.1.5 | Dekkera_bruxellensis@Seq_1901 or A0A3F2Y088_DEKBR or Dekkera_bruxellensis@Seq_5334 | -
Aminobutyraldehyde dehydrogenase | 4-aminobutanal + H2O + NAD → gamma-aminobutyrate + 2 H+ + NADH | mitochondrion | 1.2.1.5 | Dekkera_bruxellensis@Seq_1901 or A0A3F2Y088_DEKBR or Dekkera_bruxellensis@Seq_5334 | -
L-tryptophan:oxygen 2,3-oxidoreductase (decyclizing) | L-tryptophan + oxygen → N-formyl-L-kynurenine | cytoplasm | 1.13.11.52 | A0A3F2Y9U5_DEKBR | -
N-formyl-L-kynurenine amidohydrolase (No1) | H2O + N-formyl-L-kynurenine + 1.7253e-06 prot_A0A3F2Y3S8 → formate + H+ + L-kynurenine | cytoplasm | - | A0A3F2Y3S8_DEKBR | -
kynurenine aminotransferase | L-kynurenine + pyruvate → L-alanine + kynurenic acid | cytoplasm | 2.6.1.7 | A0A3F2YAC1_DEKBR | -
kynurenine aminotransferase (reversible) | L-alanine + kynurenic acid → L-kynurenine + pyruvate | cytoplasm | 2.6.1.7 | A0A3F2YAC1_DEKBR | -
kynureninase (No1) | H2O + L-kynurenine + 1.7361e-05 prot_A0A3F2Y8S2 → anthranilate + H+ + L-alanine | cytoplasm | - | A0A3F2Y8S2_DEKBR | -
kynurenine 3-monooxygenase (No1) | H+ + L-kynurenine + NADPH + oxygen + 0.00013684 prot_A0A3F2Y4X5 → 3-hydroxy-L-kynurenine + H2O + NADP(+) | cytoplasm | - | A0A3F2Y4X5_DEKBR | -
3-hydroxy-L-kynurenine hydrolase (No1) | 3-hydroxy-L-kynurenine + H2O + 7.9365e-05 prot_A0A3F2Y8S2 → 3-hydroxyanthranilate + L-alanine | cytoplasm | - | A0A3F2Y8S2_DEKBR | -
3-hydroxyanthranilate 3,4-dioxygenase (No1) | 3-hydroxyanthranilate + oxygen + 1.1111e-05 prot_A0A3F2XZX1 → 2-amino-3-carboxymuconate-6-semialdehyde + H+ | cytoplasm | - | A0A3F2XZX1_DEKBR | -
aldehyde dehydrogenase (acetaldehyde, NADP) | acetaldehyde + H2O + NADP(+) → acetate + 2 H+ + NADPH | cytoplasm | 1.2.1.4 | Dekkera_bruxellensis@Seq_1901 or A0A3F2Y088_DEKBR or Dekkera_bruxellensis@Seq_5334 | -
aldehyde dehydrogenase (indole-3-acetaldehyde, NADP) | H2O + indol-3-ylacetaldehyde + NADP(+) → 2 H+ + indole-3-acetate + NADPH | cytoplasm | 1.2.1.4 | Dekkera_bruxellensis@Seq_1901 or A0A3F2Y088_DEKBR or Dekkera_bruxellensis@Seq_5334 | -
2-aminoadipate transaminase | 2-oxoadipic acid + L-glutamate → 2-oxoglutarate + L-2-aminoadipate | cytoplasm | 2.6.1.39, 2.6.1.57, 2.6.1.7 | A0A3F2Y4N4_DEKBR or Dekkera_bruxellensis@Seq_4663 or A0A3F2YAC1_DEKBR | -
phenylalanine transaminase | 2-oxoglutarate + L-phenylalanine → keto-phenylpyruvate + L-glutamate | cytoplasm | 2.6.1.39, 2.6.1.57 | Dekkera_bruxellensis@Seq_4663 | -
phenylalanine transaminase (reversible) | keto-phenylpyruvate + L-glutamate → 2-oxoglutarate + L-phenylalanine | cytoplasm | 2.6.1.39, 2.6.1.57 | Dekkera_bruxellensis@Seq_4663 | -
tryptophan transaminase | 2-oxoglutarate + L-tryptophan → indole-3-pyruvate + L-glutamate | cytoplasm | 2.6.1.39, 2.6.1.57 | Dekkera_bruxellensis@Seq_4663 | -
tyrosine transaminase | 3-(4-hydroxyphenyl)pyruvate + L-glutamate → 2-oxoglutarate + L-tyrosine | cytoplasm | 2.6.1.39, 2.6.1.57 | Dekkera_bruxellensis@Seq_4663 | -
2-aminoadipate transaminase (reversible) | 2-oxoglutarate + L-2-aminoadipate → 2-oxoadipic acid + L-glutamate | cytoplasm | 2.6.1.39, 2.6.1.57, 2.6.1.7 | A0A3F2Y4N4_DEKBR or Dekkera_bruxellensis@Seq_4663 or A0A3F2YAC1_DEKBR | -
tyrosine transaminase (reversible) | 2-oxoglutarate + L-tyrosine → 3-(4-hydroxyphenyl)pyruvate + L-glutamate | cytoplasm | 2.6.1.39, 2.6.1.57 | Dekkera_bruxellensis@Seq_4663 | -
acetyl-CoA C-acetyltransferase | 2 acetyl-CoA → acetoacetyl-CoA + CoA | cytoplasm | 2.3.1.9 | A0A3F2Y8B3_DEKBR | -
acetyl-CoA C-acetyltransferase (reversible) | acetoacetyl-CoA + CoA → 2 acetyl-CoA | cytoplasm | 2.3.1.9 | A0A3F2Y8B3_DEKBR | -
acetyl-CoA C-acetyltransferase | 2 acetyl-CoA → acetoacetyl-CoA + CoA | mitochondrion | 2.3.1.9 | A0A3F2Y8B3_DEKBR | -
acetyl-CoA C-acetyltransferase (reversible) | acetoacetyl-CoA + CoA → 2 acetyl-CoA | mitochondrion | 2.3.1.9 | A0A3F2Y8B3_DEKBR | -
glycine-cleavage complex (lipoamide) (No1) | dihydrolipoamide [mitochondrion] + NAD [mitochondrion] + 3.0899e-07 prot_A0A3F2XZK2 [cytoplasm] + 3.0899e-07 prot_A0A3F2Y5R0 [cytoplasm] + 3.0899e-07 prot_A0A3F2Y993 [cytoplasm] → H+ [mitochondrion] + lipoamide [mitochondrion] + NADH [mitochondrion] | several | - | A0A3F2XZK2_DEKBR and A0A3F2Y993_DEKBR and A0A3F2Y5R0_DEKBR | -
oxoglutarate dehydrogenase (lipoamide) (No1) | 2-oxoglutarate [mitochondrion] + H+ [mitochondrion] + lipoamide [mitochondrion] + 4.2801e-07 prot_A0A3F2XZK2 [cytoplasm] + 4.2801e-07 prot_A0A3F2Y5R0 [cytoplasm] + 4.2801e-07 prot_A0A3F2Y993 [cytoplasm] → CO2 [mitochondrion] + S(8)-succinyldihydrolipoamide [mitochondrion] | several | - | A0A3F2XZK2_DEKBR and A0A3F2Y993_DEKBR and A0A3F2Y5R0_DEKBR | -
oxoglutarate dehydrogenase (dihydrolipoamide S-succinyltransferase) (No1) | CoA [mitochondrion] + S(8)-succinyldihydrolipoamide [mitochondrion] + 3.0899e-07 prot_A0A3F2XZK2 [cytoplasm] + 3.0899e-07 prot_A0A3F2Y5R0 [cytoplasm] + 3.0899e-07 prot_A0A3F2Y993 [cytoplasm] → dihydrolipoamide [mitochondrion] + succinyl-CoA [mitochondrion] | several | - | A0A3F2XZK2_DEKBR and A0A3F2Y993_DEKBR and A0A3F2Y5R0_DEKBR | -

Genes: A0A3F2Y4N4_DEKBR, Dekkera_bruxellensis@Seq_4663, A0A3F2YAC1_DEKBR, A0A3F2Y8B3_DEKBR, Dekkera_bruxellensis@Seq_1901, A0A3F2Y088_DEKBR, Dekkera_bruxellensis@Seq_5334, A0A3F2Y9U5_DEKBR, A0A3F2Y8S2_DEKBR, A0A3F2XZX1_DEKBR, A0A3F2XZK2_DEKBR, A0A3F2Y993_DEKBR, A0A3F2Y5R0_DEKBR, A0A3F2Y4X5_DEKBR, A0A3F2Y3S8_DEKBR